GMP biosynthesis in Alkalitalea saponilacus

Class: Purine metabolism. Proteins placed by automatic annotation (unreviewed entries).

Sub-pathway: GMP from XMP (L-Gln route)
Step 1 of 1: GMP synthase (glutamine-hydrolyzing) (EC 6.3.5.2). Genes: guaA (SAMN03080601_02169, A0A1T5H9U4)
  XMP + L-glutamine + ATP + H2O = GMP + L-glutamate + AMP + diphosphate + 2 H(+) [RHEA:11680]
